# Nicotinate and nicotinamide metabolism - Artibeus jamaicensis (Jamaican fruit-eating bat)
KEGG pathway ajm00760
Organism: Artibeus jamaicensis (Jamaican fruit-eating bat) (Eukaryotes > Animals > Mammals > Chiroptera)
The steps and any description are KEGG's general ones. This genome's genes are matched to them by orthology.
Class: Metabolism > Metabolism of cofactors and vitamins

NAD biosynthesis, aspartate => quinolinate => NAD (module M00115, partly present):
1. L-Aspartate => Iminoaspartate. L-Aspartate + NAD+ <=> Iminoaspartate + NADH + H+ (R07410, EC 1.4.1.21). Catalysed by aspartate dehydrogenase: ASPDH (119052005). Alternatively: L-Aspartate + NADP+ <=> Iminoaspartate + NADPH + H+ (R07407, EC 1.4.1.21). Catalysed by aspartate dehydrogenase: ASPDH.
2. Iminoaspartate => Quinolinate. Reaction R04292. No gene is listed for this step.
3. Quinolinate => Nicotinate D-ribonucleotide. Nicotinate D-ribonucleotide + Diphosphate + CO2 <=> Quinolinate + 5-Phospho-alpha-D-ribose 1-diphosphate (R03348, EC 2.4.2.19). Catalysed by nicotinate-nucleotide pyrophosphorylase (carboxylating): 119058857.
4. Nicotinate D-ribonucleotide <=> Deamino-NAD+. ATP + Nicotinate D-ribonucleotide <=> Diphosphate + Deamino-NAD+ (R03005, EC 2.7.7.1, 2.7.7.18). Catalysed by nicotinamide mononucleotide adenylyltransferase: NMNAT3 (119044856), NMNAT2 (119049526), NMNAT1 (119064134).
5. Deamino-NAD+ => NAD+. ATP + Deamino-NAD+ + L-Glutamine + H2O <=> AMP + Diphosphate + NAD+ + L-Glutamate (R00257, EC 6.3.5.1). Catalysed by NAD+ synthase (glutamine-hydrolysing): NADSYN1 (119041868).

Further reactions:
* Succinate semialdehyde => Succinate. Succinate semialdehyde + NAD+ + H2O <=> Succinate + NADH + H+ (R00713, EC 1.2.1.16). Catalysed by succinate-semialdehyde dehydrogenase / glutarate-semialdehyde dehydrogenase: 119064872.
* Succinate semialdehyde => Succinate. Succinate semialdehyde + NADP+ + H2O <=> Succinate + NADPH + H+ (R00714, EC 1.2.1.16, 1.2.1.79). Catalysed by succinate-semialdehyde dehydrogenase / glutarate-semialdehyde dehydrogenase: 119064872.
* Nicotinate D-ribonucleotide <=> Nicotinate. Nicotinate D-ribonucleotide + Diphosphate + ADP + Orthophosphate <=> Nicotinate + 5-Phospho-alpha-D-ribose 1-diphosphate + ATP + H2O + H+ (R01724, EC 6.3.4.21). Catalysed by nicotinate phosphoribosyltransferase: NAPRT (119064746).
* Nicotinate D-ribonucleotide => Nicotinate D-ribonucleoside. Nicotinate D-ribonucleotide + H2O <=> Nicotinate D-ribonucleoside + Orthophosphate (R03346, EC 3.1.3.5). Catalysed by 5'-nucleotidase: NT5C1B (119053991), NT5C1A (119056711), NT5C (119058549), NT5C2 (119059641), NT5M (119062265); 5'-nucleotidase: NT5E (119048249).
* Nicotinate D-ribonucleoside <=> Nicotinate. Nicotinate D-ribonucleoside + Orthophosphate <=> Nicotinate + alpha-D-Ribose 1-phosphate + H+ (R02295, EC 2.4.2.1). Catalysed by purine-nucleoside phosphorylase: PNP (119036624).
* Nicotinate D-ribonucleoside => Nicotinate D-ribonucleotide. Nicotinate D-ribonucleotide + ADP <=> Nicotinate D-ribonucleoside + ATP (R03347, EC 2.7.1.173). Catalysed by nicotinamide/nicotinate riboside kinase: NMRK1 (119045578), NMRK2 (119063787).
* Deamino-NAD+ => Nicotinate D-ribonucleotide. Deamino-NAD+ + H2O <=> AMP + Nicotinate D-ribonucleotide (R03004, EC 3.6.1.22, 3.6.1.9). Catalysed by ectonucleotide pyrophosphatase/phosphodiesterase family member 1/3: ENPP1 (119051236), ENPP3 (119051247), ENPP2 (119064677); NAD+ diphosphatase: NUDT13 (119038084), NUDT12 (119047257).
* NAD+ => Nicotinamide. NAD+ + H2O <=> Nicotinamide + ADP-ribose (R00102, EC 3.2.2.5, 3.2.2.6). Catalysed by ADP-ribosyl cyclase 1: CD38 (119035514); ADP-ribosyl cyclase 2: BST1 (119035581); ADP-ribosyltransferase 2 / NAD+ glycohydrolase: 119042110; NAD(+) hydrolase SARM1: SARM1 (119062050).
* Nicotinamide => 1-Methylnicotinamide. S-Adenosyl-L-methionine + Nicotinamide + H+ <=> S-Adenosyl-L-homocysteine + 1-Methylnicotinamide (R01269, EC 2.1.1.1). Catalysed by nicotinamide N-methyltransferase: NNMT (119048096).
* 1-Methylnicotinamide => N1-Methyl-4-pyridone-5-carboxamide. 1-Methylnicotinamide + Oxygen + H2O <=> N1-Methyl-4-pyridone-5-carboxamide + Hydrogen peroxide + H+ (R04085, EC 1.2.3.1). Catalysed by aldehyde oxidase: AOX1 (119065501), 119065518.
* 1-Methylnicotinamide => N1-Methyl-2-pyridone-5-carboxamide. 1-Methylnicotinamide + Oxygen + H2O <=> N1-Methyl-2-pyridone-5-carboxamide + Hydrogen peroxide + H+ (R08408, EC 1.2.3.1). Catalysed by aldehyde oxidase: AOX1, 119065518.
* NAD+ => Nicotinamide D-ribonucleotide. NAD+ + H2O <=> AMP + Nicotinamide D-ribonucleotide (R00103, EC 3.6.1.22, 3.6.1.9). Catalysed by ectonucleotide pyrophosphatase/phosphodiesterase family member 1/3: ENPP1, ENPP3, ENPP2; NAD+ diphosphatase: NUDT13, NUDT12.
* Nicotinamide D-ribonucleotide <=> NAD+. ATP + Nicotinamide D-ribonucleotide <=> Diphosphate + NAD+ (R00137, EC 2.7.7.1, 2.7.7.18). Catalysed by nicotinamide mononucleotide adenylyltransferase: NMNAT3, NMNAT2, NMNAT1.
* NAD+ => NADP+. ATP + NAD+ <=> ADP + NADP+ (R00104, EC 2.7.1.23). Catalysed by NAD+ kinase: NADK2 (119037018), NADK (119050541).
* NADP+ => Nicotinamide. NADP+ + Nicotinate <=> Nicotinamide + Nicotinic acid adenine dinucleotide phosphate (R00119, EC 2.4.99.20). Catalysed by ADP-ribosyl cyclase 1: CD38; ADP-ribosyl cyclase 2: BST1.
* NAD+ => Nicotinamide. NAD+ + Histone N6-acetyl-L-lysine + H2O <=> Nicotinamide + Histone-L-lysine + O-Acetyl-ADP-ribose + H+ (R10633, EC 2.3.1.286). Catalysed by NAD-dependent protein deacetylase SIR2: 119058909; NAD-dependent protein deacetylase sirtuin 1: SIRT1 (119048700); NAD-dependent protein deacetylase sirtuin 2: SIRT2 (119040097); NAD-dependent protein deacetylase sirtuin 3: SIRT3 (119060969); NAD-dependent protein deacetylase/lipoamidase sirtuin 4: SIRT4 (119057470); NAD-dependent protein deacetylase sirtuin 5: SIRT5 (119051272); NAD-dependent protein deacetylase sirtuin 6: SIRT6 (119063766); NAD-dependent protein deacetylase sirtuin 7: SIRT7 (119058536).
* NAD+ => Nicotinamide. NAD+ + Protein N6-acetyl-L-lysine + H2O <=> Nicotinamide + Protein lysine + O-Acetyl-ADP-ribose + H+ (R10634, EC 2.3.1.286). Catalysed by NAD-dependent protein deacetylase SIR2: 119058909; NAD-dependent protein deacetylase sirtuin 1: SIRT1; NAD-dependent protein deacetylase sirtuin 2: SIRT2; NAD-dependent protein deacetylase sirtuin 3: SIRT3; NAD-dependent protein deacetylase/lipoamidase sirtuin 4: SIRT4; NAD-dependent protein deacetylase sirtuin 5: SIRT5; NAD-dependent protein deacetylase sirtuin 6: SIRT6; NAD-dependent protein deacetylase sirtuin 7: SIRT7.
* NAD+ <=> NADP+. NADPH + NAD+ + H+ <=> NADP+ + NADH + H+ (R13176, EC 7.1.1.1). Catalysed by proton-translocating NAD(P)+ transhydrogenase: NNT (119063328).
* Nicotinamide D-ribonucleotide <=> Nicotinamide. Nicotinamide D-ribonucleotide + Diphosphate <=> Nicotinamide + 5-Phospho-alpha-D-ribose 1-diphosphate (R01271, EC 2.4.2.12). Catalysed by nicotinamide phosphoribosyltransferase: NAMPT (119053046).
* Nicotinamide D-ribonucleotide => Nicotinamide-beta-riboside. Nicotinamide D-ribonucleotide + H2O <=> Nicotinamide-beta-riboside + Orthophosphate (R02323, EC 3.1.3.5). Catalysed by 5'-nucleotidase: NT5C1B, NT5C1A, NT5C, NT5C2, NT5M; 5'-nucleotidase: NT5E.
* Nicotinamide-beta-riboside <=> Nicotinamide. Nicotinamide-beta-riboside + Orthophosphate <=> Nicotinamide + alpha-D-Ribose 1-phosphate (R02294, EC 2.4.2.1). Catalysed by purine-nucleoside phosphorylase: PNP.
* Nicotinamide-beta-riboside => Nicotinamide D-ribonucleotide. ATP + Nicotinamide-beta-riboside <=> ADP + Nicotinamide D-ribonucleotide (R02324, EC 2.7.1.22). Catalysed by nicotinamide/nicotinate riboside kinase: NMRK1, NMRK2.

Modules complete in this genome:
* NAD biosynthesis, tryptophan => quinolinate => NAD (M00912)
